Phenylalanine, tyrosine and tryptophan biosynthesis in unclassified Fusobacterium (metagenomic species pangenome msp_1861)
Subsystem of Gut microbiome atlas model msp_1861, a genome-scale metabolic model of unclassified Fusobacterium (metagenomic species pangenome msp_1861). It holds 8 reactions.
The model file names no subsystems; reactions are grouped by the subsystem or pathway that their identifiers have in BiGG, VMH, KEGG or MetaCyc, so a group may be only a fragment of its pathway.

1. L-Aspartate:2-oxoglutarate aminotransferase (rxn01270), EC 2.6.1.57, 2.6.1.78
   Oxaloacetate + Pretyrosine ⇌ L-Aspartate + Prephenate  (cytosol)

2. Phosphoenolpyruvate:D-erythrose-4-phosphate (rxn01332), EC 2.5.1.54, 4.1.2.15
   H2O + Phosphoenolpyruvate + D-Erythrose4-phosphate → Phosphate + H+ + DAHP  (cytosol)

3. 2-Dehydro-3-deoxy-D-arabino-heptonate 7-phosphate phosphate-lyase (rxn02212), EC 4.2.3.4, 4.6.1.3
   DAHP → Phosphate + H+ + 5-Dehydroquinate  (cytosol)

4. 3-Dehydroquinate hydro-lyase (rxn02213), EC 4.2.1.10
   5-Dehydroquinate → H2O + 3-Dehydroshikimate  (cytosol)

5. Shikimate:NADP+ 5-oxidoreductase (rxn01740), EC 1.1.1.25, 1.1.1.282
   NADP + Shikimate ⇌ NADPH + H+ + 3-Dehydroshikimate  (cytosol)

6. ATP:shikimate 3-phosphotransferase (rxn01739), EC 2.7.1.71
   ATP + Shikimate → ADP + 3-phosphoshikimate  (cytosol)

7. Phosphoenolpyruvate:3-phosphoshikimate (rxn02476), EC 2.5.1.19
   Phosphoenolpyruvate + 3-phosphoshikimate ⇌ Phosphate + H+ + 5-O--1-Carboxyvinyl-3-phosphoshikimate  (cytosol)

8. 5-O-(1-Carboxyvinyl)-3-phosphoshikimate phosphate-lyase (rxn01255), EC 4.2.3.5
   5-O--1-Carboxyvinyl-3-phosphoshikimate → Phosphate + H+ + Chorismate  (cytosol)